Organism: Longibaculum muris. Proteins placed by automatic annotation (unreviewed entries).

Member: aldose 1-epimerase (EC 5.1.3.3). Genes: EDD60_10766 (A0A4R3Z3Y3)
  alpha-D-glucose = beta-D-glucose [RHEA:10264]

Pathway: hexose metabolism (carbohydrate metabolism) in Longibaculum muris.
